diacylglycerol biosynthesis (PUFA enrichment in oilseed)

Organism: Oryza nivara
Source: OnivaraCyc enzyme list, placed on PMN pathways by enzyme name (computationally predicted pathway/genome database)

Identifier: PWY-6804
Pathway class: Fatty Acid and Lipid Biosynthesis
Linked pathways: a phosphatidylcholine -> phospholipid desaturation; a 1,2-diacyl-sn-glycerol -> diacylglycerol and triacylglycerol biosynthesis
Evidence in the reference record: experimental
References: PMID 19833868

Summary (from the reference record of this pathway):
Triacyglycerols (TAG) from vegetable oils are a major source of essential fatty acids in human diet, namely polyunsaturated fatty acids (PUFA) linoleate (18:2) and linolenate (18:3). In oilseeds, TAG is synthesized via the Kennedy pathway, where the precursor diacylglycerol (DAG) is de novo synthesized from glycerol-3-phosphate. In addition to the Kennedy pathway, there are several other paths supplying DAG for TAG biosynthesis during seed development in plants [PMID 19329563]. Since further desaturation of 18:1 to form 18:2 and 18:3 occurs mainly in phosphatidylcholine (PC, see phospholipid desaturation), together, these alternative paths in converting PC to DAG can provide enrichment of the PUFA content in TAG. 1) reverse reaction of CDP-choline:1,2-diacylglycerol cholinephosphotransferase (CPT, 2.7.8.2) Radio tracer studies using microsomes isolated from developing safflower cotyledons indicated that CPT catalyzes a reversible exchange of diacylglycerol moieties between pools of PC and DAG. The maximum activity of CPT coincides with the maximum rate of accumulation of PC and TAG. It is very plausible that the releasing of PUFA-contained DAG from PC, catalyzed by the reverse activity of CPT, may contribute to the enrichment of PUFA in TAG. 2) phosphatidylcholine:diacylglycerol cholinephosphotransferase A novel enzyme was recently isolated from Arabidopsis [PMID 19833868]. The Arabidopsis phosphatidylcholine:diacylglycerol cholinephosphotransferase, encoded by ROD1, catalyzes the transfer of phosphocholine head group from PC to DAG. The interconversion of PC and DAG catalyzed by ROD1 provides a major route through which 18:1 (in DAG) enters PC for further desaturation, and in turn the PUFAs 18:2 and 18:3 (in PC) re-enter to the DAG pool for TAG biosynthesis. Arabidopsis ROD1 mutants had a 40% reduction of 18:2 and 18:3 in the seed TAG. It was postulated that a phospholipase C (3.1.4.3) activity may also generate DAG for TAG synthesis. However no such activity has been reported in developing seeds [PMID 19329563]. Besides the paths depicted here, an acyl editing mechanism also exists that can further enrich PUFA in oilseed TAG [PMID 19329563].

Reaction steps:
1. a phosphatidylcholine + a 1,2-diacyl-sn-glycerol => a 1,2-diacyl-sn-glycerol + a phosphatidylcholine (EC 2.7.8; RXN-12386)
   no enzyme is linked to this step in the database
2. a phosphatidylcholine + CMP + H+ => a 1,2-diacyl-sn-glycerol + CDP-choline (EC 2.7.8.2; RXN-5781)
   enzyme: diacylglycerol cholinephosphotransferase, encoded by ONIVA06G07770, ONIVA02G01360

Genes (2): ONIVA06G07770, ONIVA02G01360
